Starch and sucrose metabolism - Flavobacterium sangjuense
KEGG pathway fsn00500
Organism: Flavobacterium sangjuense (Prokaryotes > Bacteria > Bacteroidota > Flavobacterium)
Genes are placed on KEGG's reference pathway by orthology. The organism may not use every step.
Class: Metabolism > Carbohydrate metabolism

[Glycogen biosynthesis, glucose-1P => glycogen/starch (module M00854, complete in this genome)]
Step 1: D-Glucose 1-phosphate => UDP-glucose. Reaction R00289. No gene is listed for this step.
Step 2: UDP-glucose => Amylose. Reaction R00292. No gene is listed for this step.
Step 3: From the substrate of step 1: D-Glucose 1-phosphate => ADP-glucose. ATP + D-Glucose 1-phosphate <=> Diphosphate + ADP-glucose (R00948, EC 2.7.7.27). Catalysed by glucose-1-phosphate adenylyltransferase: glgC (GS03_02617).
Step 4: ADP-glucose => Amylose. ADP-glucose + Amylose <=> ADP + Amylose (R02421, EC 2.4.1.21). Catalysed by starch synthase: glgA (GS03_00791).
Step 5: Amylose <=> Starch (R02110, EC 2.4.1.18). Catalysed by 1,4-alpha-glucan branching enzyme: glgB_2 (GS03_01567).

[Further reactions]
  D-Glucose 1-phosphate <=> D-Glucose 6-phosphate (R08639, EC 5.4.2.2). Catalysed by phosphoglucomutase: pgcA (GS03_02683).
  beta-D-Glucose 1-phosphate <=> D-Glucose 6-phosphate (R11310, EC 5.4.2.6). Catalysed by beta-phosphoglucomutase: yvdM (GS03_00960).
  D-Glucose 6-phosphate <=> D-Fructose 6-phosphate (R00771, EC 5.3.1.9). Catalysed by glucose-6-phosphate isomerase: pgi (GS03_00493).
  D-Glucose 1-phosphate + ADP-glucose => alpha-Maltose 1-phosphate. ADP-glucose + D-Glucose 1-phosphate <=> ADP + alpha-Maltose 1-phosphate (R11530, EC 2.4.1.342). Catalysed by alpha-maltose-1-phosphate synthase: glgM_2 (GS03_02616).
  alpha-Maltose 1-phosphate => Amylose. alpha-Maltose 1-phosphate + Amylose(n) <=> Orthophosphate + Amylose(n+2) (R09994, EC 2.4.99.16). Catalysed by starch synthase (maltosyl-transferring): glgE1 (GS03_01565).
  Starch => D-Glucose. Starch + H2O <=> D-Glucose + Starch (R01790, EC 3.2.1.3). Catalysed by glucan 1,4-alpha-glucosidase: susB (GS03_01784).
  Starch <=> Dextrin + Maltose (R02112, EC 3.2.1.1). Catalysed by alpha-amylase: malS (GS03_00954).
  Maltose => D-Glucose. Maltose + H2O <=> 2 D-Glucose (R00028, EC 3.2.1.20). Catalysed by alpha-glucosidase: GS03_01568.
  Maltose => D-Glucose + beta-D-Glucose 1-phosphate. Maltose + Orthophosphate <=> D-Glucose + beta-D-Glucose 1-phosphate (R01555, EC 2.4.1.8). Catalysed by maltose phosphorylase: malP (GS03_00959).
  Maltose => alpha-Maltose 1-phosphate. ATP + Maltose <=> ADP + alpha-Maltose 1-phosphate (R09945, EC 2.7.1.175). Catalysed by maltokinase: mak (GS03_01566).
  Dextrin => D-Glucose. Dextrin + H2O <=> D-Glucose + Dextrin (R01791, EC 3.2.1.3). Catalysed by glucan 1,4-alpha-glucosidase: susB.
  Maltodextrin => Maltose. Maltodextrin + H2O <=> Maltose (R11262, EC 3.2.1.1). Catalysed by alpha-amylase: malS.
  Sucrose => D-Glucose + D-Fructose. Sucrose + H2O <=> D-Fructose + D-Glucose (R00801, EC 3.2.1.20). Catalysed by alpha-glucosidase: GS03_01568.
  1,3-beta-D-Glucan => D-Glucose. 1,3-beta-D-Glucan + H2O <=> D-Glucose + 1,3-beta-D-Glucan (R00308, EC 3.2.1.58). Catalysed by glucan 1,3-beta-glucosidase: GS03_02435.

[Modules complete in this genome]
  Glycogen biosynthesis, glucose-1P => glycogen/starch (M00854)
